Gut microbiome atlas model msp_1141: Lysine biosynthesis
Organism: [Mycoplasma] sp. CAG:877 (metagenomic species pangenome msp_1141)
9 reactions.
The model file names no subsystems; reactions are grouped by the subsystem or pathway that their identifiers have in BiGG, VMH, KEGG or MetaCyc, so a group may be only a fragment of its pathway.

1. N6-Acetyl-LL-2,6-diaminoheptanedioate amidohydrolase (rxn01972), EC 3.5.1.47
   H2O + N-acetyl-LL-2,6-diaminopimelate => Acetate + LL-2,6-Diaminopimelate  (cytosol)

2. LL-2,6-Diaminoheptanedioate 2-epimerase (rxn01974), EC 5.1.1.7
   LL-2,6-Diaminopimelate <=> meso-2,6-Diaminopimelate  (cytosol)

3. UDP-N-acetylmuramoyl-L-alanyl-D-glutamate:meso-2,6- (rxn02011), EC 6.3.2.13
   ATP + meso-2,6-Diaminopimelate + UDP-N-acetylmuramoyl-L-alanyl-D-glutamate => ADP + Phosphate + H+ + UDP-N-acetylmuramoyl-L-alanyl-D-gamma-glutamyl-meso-2-6-diaminopimelate  (cytosol)

4. UDP-N-acetylmuramoyl-L-alanyl-D-glutamyl-meso-2,6- (rxn03164), EC 6.3.2.10, 6.3.2.15
   ATP + Ala-Ala + UDP-N-acetylmuramoyl-L-alanyl-D-gamma-glutamyl-meso-2-6-diaminopimelate => ADP + Phosphate + H+ + UDP-N-acetylmuramoyl-L-alanyl-D-glutamyl-6-carboxy-L-lysyl-D-alanyl- D-alanine  (cytosol)

5. LL-2,6-diaminoheptanedioate:2-oxoglutarate aminotransferase (rxn07441), EC 2.6.1.83
   2-Oxoglutarate + LL-2,6-Diaminopimelate => H2O + L-Glutamate + H+ + tetrahydrodipicolinate  (cytosol)

6. Acetyl-L,L-diaminopimelate aminotransferase (rxn03086), EC 2.6.1.-
   2-Oxoglutarate + N-acetyl-LL-2,6-diaminopimelate <=> L-Glutamate + L-2-Acetamido-6-oxopimelate  (cytosol)

7. Acetyl-CoA:L-2,3,4,5-tetrahydrodipicolinate N2-acetyltransferase (rxn03030), EC 2.3.1.89
   H2O + Acetyl-CoA + tetrahydrodipicolinate <=> CoA + L-2-Acetamido-6-oxopimelate  (cytosol)

8. 2,3,4,5-Tetrahydrodipicolinate:NAD+ oxidoreductase (rxn02928), EC 1.3.1.26
   NAD + tetrahydrodipicolinate <=> NADH + H+ + Dihydrodipicolinate  (cytosol)

9. 2,3,4,5-Tetrahydrodipicolinate:NADP+ oxidoreductase (rxn02929), EC 1.3.1.26
   NADP + tetrahydrodipicolinate <=> NADPH + H+ + Dihydrodipicolinate  (cytosol)